Glycolysis / Gluconeogenesis - Parvularcula bermudensis
KEGG pathway pbr00010
Organism: Parvularcula bermudensis (Prokaryotes > Bacteria > Alphaproteobacteria > Parvularcula)
Genes are placed on KEGG's reference pathway by orthology. The organism may not use every step.
Only part of this genome's gene assignments is listed here.
Class: Metabolism > Carbohydrate metabolism

Pyruvate oxidation, pyruvate => acetyl-CoA (module M00307, complete in this genome):
(1) Pyruvate + Thiamin diphosphate => 2-(alpha-Hydroxyethyl)thiamine diphosphate. Pyruvate + Thiamin diphosphate <=> 2-(alpha-Hydroxyethyl)thiamine diphosphate + CO2 (R00014, EC 1.2.4.1). Catalysed by pyruvate dehydrogenase E1 component subunit alpha: PB2503_08874; pyruvate dehydrogenase E1 component subunit beta: PB2503_08834.
(2) 2-(alpha-Hydroxyethyl)thiamine diphosphate + Enzyme N6-(lipoyl)lysine <=> [Dihydrolipoyllysine-residue acetyltransferase] S-acetyldihydrolipoyllysine + Thiamin diphosphate (R03270, EC 1.2.4.1). Catalysed by pyruvate dehydrogenase E1 component subunit alpha: PB2503_08874; pyruvate dehydrogenase E1 component subunit beta: PB2503_08834.
(3) [Dihydrolipoyllysine-residue acetyltransferase] S-acetyldihydrolipoyllysine <=> Acetyl-CoA + Enzyme N6-(dihydrolipoyl)lysine. Acetyl-CoA + Enzyme N6-(dihydrolipoyl)lysine <=> CoA + [Dihydrolipoyllysine-residue acetyltransferase] S-acetyldihydrolipoyllysine (R02569, EC 2.3.1.12). Catalysed by pyruvate dehydrogenase E2 component (dihydrolipoyllysine-residue acetyltransferase): PB2503_08849.
- Alternative to steps 1-3: Pyruvate => Acetyl-CoA. Pyruvate + CoA + NAD+ <=> Acetyl-CoA + CO2 + NADH + H+ (R00209, EC 1.2.1.104). Catalysed by pyruvate dehydrogenase E1 component subunit alpha: PB2503_08874; pyruvate dehydrogenase E1 component subunit beta: PB2503_08834; dihydrolipoyl dehydrogenase: PB2503_04767, PB2503_08859, PB2503_08934; pyruvate dehydrogenase E2 component (dihydrolipoyllysine-residue acetyltransferase): PB2503_08849.
(4) Enzyme N6-(dihydrolipoyl)lysine <=> Enzyme N6-(lipoyl)lysine. Enzyme N6-(dihydrolipoyl)lysine + NAD+ <=> Enzyme N6-(lipoyl)lysine + NADH + H+ (R07618, EC 1.8.1.4). Catalysed by dihydrolipoyl dehydrogenase: PB2503_04767, PB2503_08859, PB2503_08934.

Glycolysis (Embden-Meyerhof pathway), glucose => pyruvate (module M00001, partly present):
(1) alpha-D-Glucose => alpha-D-Glucose 6-phosphate. ATP + alpha-D-Glucose <=> ADP + alpha-D-Glucose 6-phosphate (R01786, EC 2.7.1.2). Catalysed by glucokinase: PB2503_08999.
(2) alpha-D-Glucose 6-phosphate <=> D-Fructose 6-phosphate (R13199, EC 5.3.1.9). Catalysed by glucose-6-phosphate isomerase: PB2503_03287.
(3) D-Fructose 6-phosphate => D-Fructose 1,6-bisphosphate. Reaction R00756 or R05805.
(4) D-Fructose 1,6-bisphosphate <=> Glycerone phosphate + D-Glyceraldehyde 3-phosphate (R01068, EC 4.1.2.13). Catalysed by fructose-bisphosphate aldolase, class I: PB2503_02727.
(5) Glycerone phosphate <=> D-Glyceraldehyde 3-phosphate. D-Glyceraldehyde 3-phosphate <=> Glycerone phosphate (R01015, EC 5.3.1.1). Catalysed by triosephosphate isomerase (TIM): PB2503_13224.
(6) D-Glyceraldehyde 3-phosphate <=> 3-Phospho-D-glyceroyl phosphate. D-Glyceraldehyde 3-phosphate + Orthophosphate + NAD+ <=> 3-Phospho-D-glyceroyl phosphate + NADH + H+ (R01061, EC 1.2.1.12). Catalysed by glyceraldehyde 3-phosphate dehydrogenase (phosphorylating): PB2503_02737.
(7) 3-Phospho-D-glyceroyl phosphate <=> 3-Phospho-D-glycerate. ATP + 3-Phospho-D-glycerate <=> ADP + 3-Phospho-D-glyceroyl phosphate (R01512, EC 2.7.2.3). Catalysed by phosphoglycerate kinase: PB2503_02732.
(8) 3-Phospho-D-glycerate <=> 2-Phospho-D-glycerate. 2-Phospho-D-glycerate <=> 3-Phospho-D-glycerate (R01518, EC 5.4.2.11). Catalysed by 2,3-bisphosphoglycerate-dependent phosphoglycerate mutase: PB2503_10844.
(9) 2-Phospho-D-glycerate <=> Phosphoenolpyruvate. 2-Phospho-D-glycerate <=> Phosphoenolpyruvate + H2O (R00658, EC 4.2.1.11). Catalysed by enolase 1/2/3: PB2503_12024.
(10) Phosphoenolpyruvate => Pyruvate. Reaction R00200.

Further reactions:
- D-Fructose 1,6-bisphosphate => D-Fructose 6-phosphate. D-Fructose 1,6-bisphosphate + H2O <=> D-Fructose 6-phosphate + Orthophosphate (R00762, EC 3.1.3.11). Catalysed by fructose-1,6-bisphosphatase II / sedoheptulose-1,7-bisphosphatase: PB2503_10214.
- beta-D-Glucose => beta-D-Glucose 6-phosphate. ATP + beta-D-Glucose <=> ADP + beta-D-Glucose 6-phosphate (R01600, EC 2.7.1.2). Catalysed by glucokinase: PB2503_08999.
- alpha-D-Glucose 6-phosphate <=> beta-D-Glucose 6-phosphate (R02739, EC 5.3.1.9). Catalysed by glucose-6-phosphate isomerase: PB2503_03287.
- alpha-D-Glucose 6-phosphate <=> beta-D-Fructose 6-phosphate (R02740, EC 5.3.1.9). Catalysed by glucose-6-phosphate isomerase: PB2503_03287.
- Pyruvate <=> Phosphoenolpyruvate. ATP + Pyruvate + Orthophosphate <=> AMP + Phosphoenolpyruvate + Diphosphate (R00206, EC 2.7.9.1). Catalysed by pyruvate, orthophosphate dikinase: PB2503_02582.
- Acetate => Acetyl-CoA. ATP + Acetate + CoA <=> AMP + Diphosphate + Acetyl-CoA (R00235, EC 6.2.1.1). Catalysed by acetyl-CoA synthetase: PB2503_09149, PB2503_09194.
- Ethanol <=> Acetaldehyde. Ethanol + NADP+ <=> Acetaldehyde + NADPH + H+ (R00746, EC 1.1.1.2). Catalysed by alcohol dehydrogenase (NADP+): PB2503_10929.
- Ethanol <=> Acetaldehyde. Ethanol + NAD+ <=> Acetaldehyde + NADH + H+ (R00754, EC 1.1.1.1). Catalysed by S-(hydroxymethyl)glutathione dehydrogenase / alcohol dehydrogenase: PB2503_03837.
- D-Glucose 1-phosphate <=> alpha-D-Glucose 6-phosphate (R00959, EC 5.4.2.2). Catalysed by phosphomannomutase / phosphoglucomutase: PB2503_01217.

Modules complete in this genome:
- Pyruvate oxidation, pyruvate => acetyl-CoA (M00307)
